Organism: Lolium perenne
Source: MapMan bin assignment (PLAZA 5.0)

Genes assigned to this bin (5):
V3.Lp_chr1_0G12120, V3.Lp_chr7_0.1G11582, V3.Lp_chr3_0G15212, V3.Lp_chr2_0G382, V3.Lp_chr6_0G5174

MapMan bin: Vesicle trafficking > post-Golgi trafficking > clathrin coated vesicle (CCV) machinery > CCV accessory factor activities > adaptor protein (ECA1/2)
Identifier: 22.3.1.8.2
Parent bin: Vesicle trafficking > post-Golgi trafficking > clathrin coated vesicle (CCV) machinery > CCV accessory factor activities
